# Bacterial secretion system - Desulforapulum autotrophicum
KEGG pathway dat03070
Organism: Desulforapulum autotrophicum (Prokaryotes > Bacteria > Thermodesulfobacteriota > Desulforapulum)
Projected from a reference pathway through KEGG orthologs, so not all of it need apply to this organism.
Class: Environmental Information Processing > Membrane transport

## Genes
  HRM2_05800: outer membrane efflux protein [K12340]
  HRM2_15780: conserved hypothetical protein [K12340]
  mdtQ (HRM2_34040): MdtQ [K12340]
  mdtP1 (HRM2_40110): MdtP1 [K12340]
  HRM2_47430: putative outer membrane protein [K12340]
  tolC (HRM2_48360): TolC [K12340]
  gspD1 (HRM2_11310): GspD1 [K02453]
  gspD2 (HRM2_30110): GspD2 [K02453]
  gspC (HRM2_11320): GspC [K02452]
  gspF1 (HRM2_11250): GspF1 [K02455]
  gspF2 (HRM2_30250): GspF2 [K02455]
  gspG1 (HRM2_11400): GspG1 [K02456]
  gspG2 (HRM2_30240): GspG2 [K02456]
  HRM2_11390: putative general secretion pathway protein [K02457]
  gspH (HRM2_30230): GspH [K02457]
  HRM2_11380: putative general secretion pathway protein [K02458]
  gspI (HRM2_30170): GspI [K02458]
  gspJ1 (HRM2_11370): GspJ1 [K02459]
  gspJ2 (HRM2_30160): GspJ2 [K02459]
  gspK1 (HRM2_11360): GspK1 [K02460]
  HRM2_11350: putative general secretion pathway protein L [K02461]
  gspL (HRM2_30140): GspL [K02461]
  HRM2_11340: hypothetical protein [K02462]
  HRM2_30130: hypothetical protein [K02462]
  gspE1 (HRM2_11300): GspE1 [K02454; EC 7.4.2.8]
  gspE2 (HRM2_13780): GspE2 [K02454; EC 7.4.2.8]
  gspE3 (HRM2_30260): GspE3 [K02454; EC 7.4.2.8]
  secD (HRM2_27230): SecD [K03072]
  secF (HRM2_27240): SecF [K03074]
  secE (HRM2_36380): SecE [K03073]
  secG (HRM2_27940): SecG [K03075]
  secY (HRM2_36060): SecY [K03076]
  HRM2_27220: putative preprotein translocase, subunit YajC [K03210]
  oxaA (HRM2_06670): OxaA [K03217]
  secA (HRM2_26650): SecA [K03070; EC 7.4.2.8]
  srp (HRM2_28030): Srp [K03110]
  ffh (HRM2_31020): Ffh [K03106; EC 3.6.5.4]
  tatA (HRM2_06850): TatA [K03116]
  tatC (HRM2_42350): TatC [K03118]
  HRM2_08320: predicted serine/threonine protein kinase PpkA [K11912; EC 2.7.11.1]
